L-leucine biosynthesis in Duganella fentianensis

Class: Amino-acid biosynthesis. Proteins placed by automatic annotation (unreviewed entries).

Sub-pathway: L-leucine from 3-methyl-2-oxobutanoate
Step 1 of 4: 2-isopropylmalate synthase (EC 2.3.3.13). Genes: leuA (GTP23_05930, A0A845HT53), leuA (GTP23_08775, A0A845HUN2)
  3-methyl-2-oxobutanoate + acetyl-CoA + H2O = (2S)-2-isopropylmalate + CoA + H(+) [RHEA:21524]
Step 2 of 4: 3-isopropylmalate dehydratase (EC 4.2.1.33). Genes: leuC (GTP23_04710, A0A845HTP9), leuD (GTP23_04720, A0A845HXT1)
  (2R,3S)-3-isopropylmalate = (2S)-2-isopropylmalate [RHEA:32287]
Step 3 of 4: 3-isopropylmalate dehydrogenase (EC 1.1.1.85). Genes: leuB (GTP23_04725, A0A845HZR9)
  (2R,3S)-3-isopropylmalate + NAD(+) = 4-methyl-2-oxopentanoate + CO2 + NADH [RHEA:32271]
